# RNA biosynthesis > RNA polymerase II-dependent transcription > transcription elongation > PAF1C transcription initiation and elongation complex > component ELF7/PAF1

Organism: Physcomitrium patens
Source: MapMan bin assignment (PLAZA 5.0)

Genes assigned to this bin (1):
- LOC112291222 (protein PAF1 homolog)

Identifier: 15.3.5.1.1
Parent bin: RNA biosynthesis > RNA polymerase II-dependent transcription > transcription elongation > PAF1C transcription initiation and elongation complex
